One subsystem of AGORA2 Lachnospiraceae nov ERR2221183, a genome-scale metabolic model of Lachnospiraceae nov ERR2221183, version 2.01: 3 reactions and 5 genes.
Reactions are grouped by the subsystem they have in other AGORA2 strains.

- Acetoacetyl-CoA + Acetate <-> Acetoacetate + Acetyl-CoA in the cytoplasm. Acetyl-CoA:acetoacetyl-CoA transferase, reversible (EC 2.8.3.8), encoded by (ERR2221183.contigs.RAST.CDS.5197 or ERR2221183.contigs.RAST.CDS.773 or ERR2221183.contigs.RAST.CDS.1023) and ERR2221183.contigs.RAST.CDS.5197.
- Acetate + Butanoyl-CoA <-> Acetyl-CoA + Butyrate in the cytoplasm. Acetyl-CoA:butyrate-CoA transferase, reversible (EC 2.8.3.8), encoded by (ERR2221183.contigs.RAST.CDS.5197 or ERR2221183.contigs.RAST.CDS.773 or ERR2221183.contigs.RAST.CDS.1023) and ERR2221183.contigs.RAST.CDS.5197.
- crotonoyl-CoA(4-) + H+ + NADH <-> Butanoyl-CoA + NAD+ in the cytoplasm. acyl-CoA dehydrogenase (butanoyl-CoA) (EC 1.3.8.1), encoded by ERR2221183.contigs.RAST.CDS.2958 or ERR2221183.contigs.RAST.CDS.2956.

Subsystem: Butanoate metabolism